Vitamin B6 metabolism - Tepidibacter aestuarii
KEGG pathway teb00750
Organism: Tepidibacter aestuarii (Prokaryotes > Bacteria > Clostridia > Tepidibacter)
The steps and any description are KEGG's general ones. This genome's genes are matched to them by orthology.
Class: Metabolism > Metabolism of cofactors and vitamins

Reactions:
- D-Ribose 5-phosphate + D-Glyceraldehyde 3-phosphate + L-Glutamine => Pyridoxal phosphate. D-Ribose 5-phosphate + D-Glyceraldehyde 3-phosphate + L-Glutamine <=> Pyridoxal phosphate + L-Glutamate + 3 H2O + Orthophosphate (R10089, EC 4.3.3.6). Catalysed by pyridoxal 5'-phosphate synthase pdxS subunit: pdxS (T8CH_3177); pyridoxal 5'-phosphate synthase pdxT subunit: pdxT (T8CH_3176).
- O-Phospho-4-hydroxy-L-threonine => 4-Hydroxy-L-threonine. O-Phospho-4-hydroxy-L-threonine + H2O <=> 4-Hydroxy-L-threonine + Orthophosphate (R05086, EC 4.2.3.1). Catalysed by threonine synthase: T8CH_0731.
- Pyridoxal phosphate => Pyridoxal. Pyridoxal phosphate + H2O <=> Pyridoxal + Orthophosphate (R00173, EC 3.1.3.74). Catalysed by sugar-phosphatase / pyridoxal phosphatase: T8CH_1563.
- Pyridoxine phosphate => Pyridoxine. Pyridoxine + Orthophosphate <=> Pyridoxine phosphate + H2O (R01911, EC 3.1.3.74). Catalysed by sugar-phosphatase / pyridoxal phosphatase: T8CH_1563.

Modules complete in this genome:
- Pyridoxal phosphate biosynthesis, R5P + glyceraldehyde-3P + glutamine => pyridoxal-P (M00916)
